Organism: Mycobacterium paraffinicum. Proteins placed by automatic annotation (unreviewed entries).

Member: coproporphyrinogen III oxidase (coproporphyrin-forming) (EC 1.3.3.15). Genes: BRW65_18635 (A0A1Q4HR82)
  coproporphyrinogen III + 3 O2 = coproporphyrin III + 3 H2O2 [RHEA:43436]
Member: coproporphyrin ferrochelatase (EC 4.99.1.9). Genes: cpfC (BRW65_06375, A0A1Q4HZ05)
  Fe-coproporphyrin III + 2 H(+) = coproporphyrin III + Fe(2+) [RHEA:49572]

Pathway: protoheme biosynthesis (porphyrin-containing compound metabolism) in Mycobacterium paraffinicum.
